A KEGG organism pathway
Organism: Corynebacterium atrinae (Prokaryotes > Bacteria > Actinomycetota > Corynebacterium)
Derived from the reference map by orthology, which does not show that the pathway is active here.

[Reactions]
L-Leucine <=> 4-Methyl-2-oxopentanoate. L-Leucine + 2-Oxoglutarate <=> 4-Methyl-2-oxopentanoate + L-Glutamate (R01090, EC 2.6.1.42). Catalysed by branched-chain amino acid aminotransferase: ilvE1 (CATRI_08890).
Enzyme N6-(dihydrolipoyl)lysine => Enzyme N6-(lipoyl)lysine. Enzyme N6-(dihydrolipoyl)lysine + NAD+ <=> Enzyme N6-(lipoyl)lysine + NADH + H+ (R07618, EC 1.8.1.4). Catalysed by dihydrolipoyl dehydrogenase: lpd (CATRI_01425).
Propanoyl-CoA => (S)-Methylmalonyl-CoA. ATP + Propanoyl-CoA + HCO3- <=> ADP + Orthophosphate + (S)-Methylmalonyl-CoA (R01859, EC 6.4.1.3). Catalysed by acetyl-CoA/propionyl-CoA/long-chain acyl-CoA carboxylase, biotin carboxylase, biotin carboxyl carrier protein: accC (CATRI_02425), accA1 (CATRI_02705); propionyl-CoA/long-chain acyl-CoA carboxylase carboxyl transferase subunit: accD1 (CATRI_02740), accD2 (CATRI_02745); acyl-CoA carboxylase epsilon subunit: CATRI_02735.
Acetyl-CoA <=> Acetoacetyl-CoA. 2 Acetyl-CoA <=> CoA + Acetoacetyl-CoA (R00238, EC 2.3.1.9). Catalysed by acetyl-CoA C-acetyltransferase: thlA (CATRI_00325), CATRI_09760.
Acetoacetate <=> Acetoacetyl-CoA. Succinyl-CoA + Acetoacetate <=> Succinate + Acetoacetyl-CoA (R00410, EC 2.8.3.5). Catalysed by 3-oxoacid CoA-transferase subunit A: scoA1 (CATRI_00315), scoA2 (CATRI_09750); 3-oxoacid CoA-transferase subunit B: scoB1 (CATRI_00320), scoB2 (CATRI_09745).
L-Valine <=> 3-Methyl-2-oxobutanoic acid. L-Valine + 2-Oxoglutarate <=> 3-Methyl-2-oxobutanoic acid + L-Glutamate (R01214, EC 2.6.1.42). Catalysed by branched-chain amino acid aminotransferase: ilvE1.
L-Isoleucine <=> (S)-3-Methyl-2-oxopentanoic acid. L-Isoleucine + 2-Oxoglutarate <=> (S)-3-Methyl-2-oxopentanoic acid + L-Glutamate (R02199, EC 2.6.1.42). Catalysed by branched-chain amino acid aminotransferase: ilvE1.
L-3-Aminoisobutanoate <=> (S)-Methylmalonate semialdehyde. L-3-Aminoisobutanoate + 2-Oxoglutarate <=> (S)-Methylmalonate semialdehyde + L-Glutamate (R04188, EC 2.6.1.22). Catalysed by 4-aminobutyrate aminotransferase / (S)-3-amino-2-methylpropionate transaminase / 5-aminovalerate transaminase: puuE (CATRI_03810).

The pathway described above: Valine, leucine and isoleucine degradation - Corynebacterium atrinae
KEGG pathway catr00280
Class: Metabolism > Amino acid metabolism
